Organism: Rothia koreensis. Proteins placed by automatic annotation (unreviewed entries).

Sub-pathway: FMN from riboflavin (ATP route)
Step 1 of 1: riboflavin kinase (EC 2.7.1.26); FAD synthase (EC 2.7.7.2). Genes: GMA10_07460 (A0A7K1LIM2)
  riboflavin + ATP = FMN + ADP + H(+) [RHEA:14357]
  FMN + ATP + H(+) = FAD + diphosphate [RHEA:17237]

Pathway: FMN biosynthesis (cofactor biosynthesis) in Rothia koreensis.
